# Glycine, serine and threonine metabolism - Persephonella marina
KEGG pathway pmx00260
Organism: Persephonella marina (Prokaryotes > Bacteria > Aquificota > Persephonella)
The steps and any description are KEGG's general ones. This genome's genes are matched to them by orthology.
Class: Metabolism > Amino acid metabolism

Serine is derived from 3-phospho-D-glycerate, an intermediate of glycolysis, and glycine is derived from serine. Threonine is an essential amino acid, which animals cannot synthesize. In bacteria and plants, threonine is derived from aspartate.

Threonine biosynthesis, aspartate => homoserine => threonine (module M00018, complete in this genome)
(1) L-Aspartate => 4-Phospho-L-aspartate. ATP + L-Aspartate <=> ADP + 4-Phospho-L-aspartate (R00480, EC 2.7.2.4). Catalysed by aspartate kinase: PERMA_1634.
(2) 4-Phospho-L-aspartate => L-Aspartate 4-semialdehyde. L-Aspartate 4-semialdehyde + Orthophosphate + NADP+ <=> 4-Phospho-L-aspartate + NADPH + H+ (R02291, EC 1.2.1.11). Catalysed by aspartate-semialdehyde dehydrogenase: asd (PERMA_0373).
(3) L-Aspartate 4-semialdehyde <=> L-Homoserine. L-Homoserine + NAD+ <=> L-Aspartate 4-semialdehyde + NADH + H+ (R01773, EC 1.1.1.3). Catalysed by homoserine dehydrogenase: PERMA_1054. Alternatively: L-Homoserine + NADP+ <=> L-Aspartate 4-semialdehyde + NADPH + H+ (R01775, EC 1.1.1.3). Catalysed by homoserine dehydrogenase: PERMA_1054.
(4) L-Homoserine => O-Phospho-L-homoserine. ATP + L-Homoserine <=> ADP + O-Phospho-L-homoserine (R01771, EC 2.7.1.39). Catalysed by homoserine kinase: thrB (PERMA_1085).
(5) O-Phospho-L-homoserine => L-Threonine. O-Phospho-L-homoserine + H2O <=> L-Threonine + Orthophosphate (R01466, EC 4.2.3.1). Catalysed by threonine synthase: thrC_1 (PERMA_0223), thrC_2 (PERMA_0257).

Serine biosynthesis, glycerate-3P => serine (module M00020, partly present)
(1) 3-Phospho-D-glycerate <=> 3-Phosphonooxypyruvate. 3-Phospho-D-glycerate + NAD+ <=> 3-Phosphonooxypyruvate + NADH + H+ (R01513, EC 1.1.1.95). Catalysed by D-3-phosphoglycerate dehydrogenase / 2-oxoglutarate reductase: serA (PERMA_0333).
(2) 3-Phosphonooxypyruvate <=> O-Phospho-L-serine. Reaction R04173. No gene is listed for this step.
(3) O-Phospho-L-serine => L-Serine. O-Phospho-L-serine + H2O <=> L-Serine + Orthophosphate (R00582, EC 3.1.3.3). Catalysed by phosphoserine phosphatase: PERMA_0343, PERMA_1158.

Further reactions
* Glycine <=> L-Serine. 5,10-Methylenetetrahydrofolate + Glycine + H2O <=> Tetrahydrofolate + L-Serine (R00945, EC 2.1.2.1). Catalysed by glycine hydroxymethyltransferase: glyA (PERMA_1104).
* Dihydrolipoylprotein => Lipoylprotein. Dihydrolipoylprotein + NAD+ <=> Lipoylprotein + NADH + H+ (R03815, EC 1.8.1.4). Catalysed by dihydrolipoyl dehydrogenase: lpdA (PERMA_0560).
* L-Serine => L-Tryptophan. L-Serine + Indoleglycerol phosphate <=> L-Tryptophan + D-Glyceraldehyde 3-phosphate + H2O (R02722, EC 4.2.1.20). Catalysed by tryptophan synthase alpha chain: trpA (PERMA_1327); tryptophan synthase beta chain: trpB (PERMA_0573); tryptophan synthase beta chain: PERMA_0647.
* D-Glycerate => 2-Phospho-D-glycerate. D-Glycerate + ATP <=> 2-Phospho-D-glycerate + ADP (R08572, EC 2.7.1.165). Catalysed by glycerate 2-kinase: PERMA_1579.
* 2-Phospho-D-glycerate <=> 3-Phospho-D-glycerate (R01518, EC 5.4.2.11). Catalysed by 2,3-bisphosphoglycerate-dependent phosphoglycerate mutase: PERMA_1047.

Other genes on the map
* gcvH (PERMA_0108): glycine cleavage system H protein [K02437]

Modules complete in this genome
* Threonine biosynthesis, aspartate => homoserine => threonine (M00018)
